Hydrogen sulfide biosynthesis in Candidatus Macondimonas diazotrophica

Class: Sulfur metabolism. Proteins placed by automatic annotation (unreviewed entries).

Sub-pathway: sulfite from sulfate
Step 1 of 3: sulfate adenylyltransferase (EC 2.7.7.4); adenylyl-sulfate kinase (EC 2.7.1.25). Genes: cysC (E4680_09380, A0A4Z0F9F6)
  sulfate + ATP + H(+) = adenosine 5'-phosphosulfate + diphosphate [RHEA:18133]
  adenosine 5'-phosphosulfate + ATP = 3'-phosphoadenylyl sulfate + ADP + H(+) [RHEA:24152]
Step 3 of 3: phosphoadenylyl-sulfate reductase (thioredoxin) (EC 1.8.4.8). Genes: cysH (E4680_07710, A0A4Z0F8A8)
  [thioredoxin]-disulfide + sulfite + adenosine 3',5'-bisphosphate + 2 H(+) = [thioredoxin]-dithiol + 3'-phosphoadenylyl sulfate [RHEA:11724]
